One subsystem of EMBL GEMs Microlunatus phosphovorus NM 1, a genome-scale metabolic model of Microlunatus phosphovorus NM 1: 9 reactions and 17 genes.
The model file names no subsystems; reactions are grouped by the subsystem or pathway that their identifiers have in BiGG, VMH, KEGG or MetaCyc, so a group may be only a fragment of its pathway.

reaction | equation | compartment | EC | gene rule | PMID
Alanyl aminopeptidase (cys-gly) | Cys-Gly + H2O => L-Cysteine + Glycine | cytosol | 3.4.13.18 | WP_013864547.1 or WP_013865519.1 or WP_083843895.1 | -
Cysteine synthase  Thiosulfate | O-Acetyl-L-serine + Reduced thioredoxin + Thiosulfate <=> Acetate + L-Cysteine + H+ + Sulfite + Oxidized thioredoxin | cytosol | 2.5.1.47, 2.5.1.49, 4.2.99.8 | - | -
Cysteine Desulfhydrase | L-Cysteine + H2O => Hydrogen sulfide + Ammonium + Pyruvate | cytosol | 4.4.1.8 | WP_013861719.1 | -
Cysteine synthase | O-Acetyl-L-serine + Hydrogen sulfide => Acetate + L-Cysteine + H+ | cytosol | 2.5.1.65 | WP_013863184.1 or WP_013864745.1 | -
Sulfate adenyltransferase | ATP + GTP + H2O + Sulfate => Adenosine 5'-phosphosulfate + GDP + Phosphate + Diphosphate | cytosol | 2.7.7.4 | WP_013861987.1 or (WP_013863221.1 and WP_013865747.1) | -
Adenylyl-sulfate kinase | Adenosine 5'-phosphosulfate + ATP => ADP + H+ + 3'-Phosphoadenylyl sulfate | cytosol | 2.7.1.25 | WP_013863222.1 or WP_013865140.1 or (WP_013863221.1 and WP_013865747.1) | -
Phosphoadenylyl-sulfate reductase (thioredoxin) | 3'-Phosphoadenylyl sulfate + Reduced thioredoxin => 2 H+ + Adenosine 3',5'-bisphosphate + Sulfite + Oxidized thioredoxin | cytosol | 1.8.4.8 | WP_013863223.1 or WP_013865450.1 or WP_013866063.1 | -
3',5'-bisphosphate nucleotidase | H2O + Adenosine 3',5'-bisphosphate => AMP + Phosphate | cytosol | 3.1.3.7 | WP_013861602.1 | -
Serine O-acetyltransferase | Acetyl-CoA + L-Serine <=> O-Acetyl-L-serine + CoA | cytosol | 2.3.1.30 | WP_013862352.1 or WP_013865699.1 | -

Subsystem: Cysteine Metabolism